Organism: Oropetium thomaeum
Source: MapMan bin assignment (PLAZA 5.0)

Genes assigned to this bin (1):
- Ot_Un165_gn40452

MapMan bin: Cellular respiration > oxidative phosphorylation > NADH dehydrogenase complex > module Q (electron output) > component NQO4
Identifier: 2.4.1.2.1
Parent bin: Cellular respiration > oxidative phosphorylation > NADH dehydrogenase complex > module Q (electron output)
